L-tryptophan biosynthesis in Stenotrophomonas terrae

Class: Amino-acid biosynthesis. Proteins placed by automatic annotation (unreviewed entries).

Sub-pathway: L-tryptophan from chorismate
Step 1 of 5: anthranilate synthase (EC 4.1.3.27). Genes: trpE (ABB27_01405, A0A0R0CQR8)
  chorismate + L-glutamine = anthranilate + pyruvate + L-glutamate + H(+) [RHEA:21732]
Step 2 of 5: anthranilate phosphoribosyltransferase (EC 2.4.2.18). Genes: trpD (ABB27_01380, A0A0R0D503)
  N-(5-phospho-beta-D-ribosyl)anthranilate + diphosphate = 5-phospho-alpha-D-ribose 1-diphosphate + anthranilate [RHEA:11768]
Step 3 of 5: phosphoribosylanthranilate isomerase (EC 5.3.1.24). Genes: trpF (ABB27_02925, A0A0R0CPF1)
  N-(5-phospho-beta-D-ribosyl)anthranilate = 1-(2-carboxyphenylamino)-1-deoxy-D-ribulose 5-phosphate [RHEA:21540]
Step 4 of 5: indole-3-glycerol-phosphate synthase (EC 4.1.1.48). Genes: trpC (ABB27_01375, A0A0R0D1X9)
  1-(2-carboxyphenylamino)-1-deoxy-D-ribulose 5-phosphate + H(+) = (1S,2R)-1-C-(indol-3-yl)glycerol 3-phosphate + CO2 + H2O [RHEA:23476]
Step 5 of 5: tryptophan synthase (EC 4.2.1.20). Genes: trpA (ABB27_02880, A0A0R0CQK8), trpB (ABB27_02890, A0A0R0CR93)
  (1S,2R)-1-C-(indol-3-yl)glycerol 3-phosphate + L-serine = D-glyceraldehyde 3-phosphate + L-tryptophan + H2O [RHEA:10532]
